Urea cycle in Rhodoferax lacus

Class: Nitrogen metabolism. Proteins placed by automatic annotation (unreviewed entries).

Sub-pathway: L-ornithine and urea from L-arginine
Step 1 of 1: arginase (EC 3.5.3.1). Genes: rocF (DIC66_08820, A0A3E1RF58)
  L-arginine + H2O = urea + L-ornithine [RHEA:20569]
